Nucleotide-sugar metabolism in Vagococcus carniphilus

Class: Carbohydrate metabolism. Proteins placed by automatic annotation (unreviewed entries).

Member: UTP--glucose-1-phosphate uridylyltransferase (EC 2.7.7.9). Genes: CBF28_08435 (A0A430B1P2), CBF28_00640 (A0A430B8T2)
  alpha-D-glucose 1-phosphate + UTP + H(+) = UDP-alpha-D-glucose + diphosphate [RHEA:19889]
